One subsystem of EMBL GEMs Streptomyces griseoruber NRRL B 1818, a genome-scale metabolic model of Streptomyces griseoruber NRRL B 1818: 4 reactions and 3 genes.
The model file names no subsystems; reactions are grouped by the subsystem or pathway that their identifiers have in BiGG, VMH, KEGG or MetaCyc, so a group may be only a fragment of its pathway.

1. Galactose 1 phosphate uridylyltransferase, EC 2.7.7.64
   Alpha-D-Galactose 1-phosphate + H+ + UTP <=> Diphosphate + UDPgalactose  (cytosol)
   Genes: WP_055636621.1

2. Raffinose galactohydrolase, EC 3.2.1.22
   H2O + Raffinose => D-Galactose + Sucrose  (cytosol)
   Genes: WP_055636107.1

3. Beta-glucuronidase (tryptophanyl)
   H2O + Tryptophanyl-beta-D-glucuronide => D-Glucuronate + H+ + L-Tryptophan  (cytosol)
   Genes: WP_055638586.1

4. Glucuronosyltransferase (tryptophanyl)
   L-Tryptophan + UDP-D-glucuronate <=> UDP + Tryptophanyl-beta-D-glucuronide  (cytosol)

Subsystem: Galactose metabolism